Malonyl-CoA biosynthesis in Candidatus Nitrospira inopinata

Class: Lipid metabolism. Proteins placed by automatic annotation (unreviewed entries).

Sub-pathway: malonyl-CoA from acetyl-CoA
Step 1 of 1: biotin carboxylase (EC 6.3.4.14). Genes: accC (NITINOP_2777, A0A0S4KUJ0)
  N(6)-biotinyl-L-lysyl-[protein] + hydrogencarbonate + ATP = N(6)-carboxybiotinyl-L-lysyl-[protein] + ADP + phosphate + H(+) [RHEA:13501]
Step 1 of 1: acetyl-CoA carboxytransferase (EC 2.1.3.15). Genes: accA (NITINOP_2679, A0A0S4KT61), accD (NITINOP_2820, A0A0S4KWP2)
  N(6)-carboxybiotinyl-L-lysyl-[protein] + acetyl-CoA = N(6)-biotinyl-L-lysyl-[protein] + malonyl-CoA [RHEA:54728]

Not placed at a step:
Other members. Genes: pycA (NITINOP_2206, A0A0S4KVI3)
